# Vitamin B6 metabolism - Phocaeicola dorei HS1_L_1_B_010
KEGG pathway bdo00750
Organism: Phocaeicola dorei HS1_L_1_B_010 (Prokaryotes > Bacteria > Bacteroidota > Phocaeicola)
Genes are placed on KEGG's reference pathway by orthology. The organism may not use every step.
Class: Metabolism > Metabolism of cofactors and vitamins

Pyridoxal phosphate biosynthesis, erythrose-4P => pyridoxal-P (module M00124, partly present)
Step 1: D-Erythrose 4-phosphate <=> 4-Phospho-D-erythronate. Reaction R01825. No gene is listed for this step.
Step 2: 4-Phospho-D-erythronate <=> 2-Oxo-3-hydroxy-4-phosphobutanoate. 4-Phospho-D-erythronate + NAD+ <=> 2-Oxo-3-hydroxy-4-phosphobutanoate + NADH + H+ (R04210, EC 1.1.1.290). Catalysed by erythronate-4-phosphate dehydrogenase: EL88_24500.
Step 3: 2-Oxo-3-hydroxy-4-phosphobutanoate <=> O-Phospho-4-hydroxy-L-threonine. O-Phospho-4-hydroxy-L-threonine + 2-Oxoglutarate <=> 2-Oxo-3-hydroxy-4-phosphobutanoate + L-Glutamate (R05085, EC 2.6.1.52). Catalysed by phosphoserine aminotransferase: EL88_09505.
Step 4: O-Phospho-4-hydroxy-L-threonine => 2-Amino-3-oxo-4-phosphonooxybutyrate. Reaction R05681. No gene is listed for this step.
Step 5: 2-Amino-3-oxo-4-phosphonooxybutyrate => 3-Amino-2-oxopropyl phosphate. Reaction R07406. No gene is listed for this step.
Step 6: 3-Amino-2-oxopropyl phosphate => Pyridoxine phosphate. 3-Amino-2-oxopropyl phosphate + 1-Deoxy-D-xylulose 5-phosphate <=> Pyridoxine phosphate + Orthophosphate + 2 H2O (R05838, EC 2.6.99.2). Catalysed by pyridoxine 5-phosphate synthase: EL88_21765.
Step 7: Pyridoxine phosphate => Pyridoxal phosphate. Pyridoxine phosphate + Oxygen <=> Hydrogen peroxide + Pyridoxal phosphate (R00278, EC 1.4.3.5). Catalysed by pyridoxamine 5'-phosphate oxidase: EL88_07485.

Further reactions
  O-Phospho-4-hydroxy-L-threonine => 4-Hydroxy-L-threonine. O-Phospho-4-hydroxy-L-threonine + H2O <=> 4-Hydroxy-L-threonine + Orthophosphate (R05086, EC 4.2.3.1). Catalysed by threonine synthase: EL88_03245.
  Pyridoxal => Pyridoxal phosphate. ATP + Pyridoxal <=> ADP + Pyridoxal phosphate (R00174, EC 2.7.1.35). Catalysed by pyridoxine kinase: EL88_23840.
  Pyridoxine <=> Pyridoxal. Pyridoxine + Oxygen <=> Pyridoxal + Hydrogen peroxide (R01711, EC 1.4.3.5). Catalysed by pyridoxamine 5'-phosphate oxidase: EL88_07485.
  Pyridoxine => Pyridoxine phosphate. ATP + Pyridoxine <=> ADP + Pyridoxine phosphate (R01909, EC 2.7.1.35). Catalysed by pyridoxine kinase: EL88_23840.
  Pyridoxamine phosphate => Pyridoxal phosphate. Pyridoxamine phosphate + H2O + Oxygen <=> Pyridoxal phosphate + Ammonia + Hydrogen peroxide (R00277, EC 1.4.3.5). Catalysed by pyridoxamine 5'-phosphate oxidase: EL88_07485.
  Pyridoxamine <=> Pyridoxal. Pyridoxamine + H2O + Oxygen <=> Pyridoxal + Ammonia + Hydrogen peroxide (R01710, EC 1.4.3.5). Catalysed by pyridoxamine 5'-phosphate oxidase: EL88_07485.
  Pyridoxamine => Pyridoxamine phosphate. ATP + Pyridoxamine <=> ADP + Pyridoxamine phosphate (R02493, EC 2.7.1.35). Catalysed by pyridoxine kinase: EL88_23840.
